L-tryptophan biosynthesis in Desulfurispira natronophila

Class: Amino-acid biosynthesis. Proteins placed by automatic annotation (unreviewed entries).

Sub-pathway: L-tryptophan from chorismate
Step 2 of 5: anthranilate phosphoribosyltransferase (EC 2.4.2.18). Genes: trpD (HNR37_001449, A0A7W7Y4U9)
  N-(5-phospho-beta-D-ribosyl)anthranilate + diphosphate = 5-phospho-alpha-D-ribose 1-diphosphate + anthranilate [RHEA:11768]
Step 3 of 5: phosphoribosylanthranilate isomerase (EC 5.3.1.24). Genes: trpF (HNR37_001451, A0A7W7Y4U2)
  N-(5-phospho-beta-D-ribosyl)anthranilate = 1-(2-carboxyphenylamino)-1-deoxy-D-ribulose 5-phosphate [RHEA:21540]
Step 4 of 5: indole-3-glycerol-phosphate synthase (EC 4.1.1.48). Genes: HNR37_001450 (A0A7W7Y5D8)
  1-(2-carboxyphenylamino)-1-deoxy-D-ribulose 5-phosphate + H(+) = (1S,2R)-1-C-(indol-3-yl)glycerol 3-phosphate + CO2 + H2O [RHEA:23476]
Step 5 of 5: tryptophan synthase (EC 4.2.1.20). Genes: trpA (HNR37_000255, A0A7W7Y361), trpB (HNR37_000723, A0A7W7Y3T2), trpB (HNR37_001626, A0A7W7Y5A9)
  (1S,2R)-1-C-(indol-3-yl)glycerol 3-phosphate + L-serine = D-glyceraldehyde 3-phosphate + L-tryptophan + H2O [RHEA:10532]
